D-ribose degradation in Pestalotiopsis fici W106-1

Class: Carbohydrate metabolism. Proteins placed by automatic annotation (unreviewed entries).

Sub-pathway: D-ribose 5-phosphate from beta-D-ribopyranose
Step 2 of 2: ribokinase (EC 2.7.1.15). Genes: PFICI_04613 (W3XBE4)
  D-ribose + ATP = D-ribose 5-phosphate + ADP + H(+) [RHEA:13697]
